Organism: Roseicitreum antarcticum. Proteins placed by automatic annotation (unreviewed entries).

Sub-pathway: (R)-lactate from methylglyoxal
Step 2 of 2: hydroxyacylglutathione hydrolase (EC 3.1.2.6). Genes: gloB (SAMN04488238_102451, A0A1H2UPC7)
  an S-(2-hydroxyacyl)glutathione + H2O = a 2-hydroxy carboxylate + glutathione + H(+) [RHEA:21864]

Pathway: methylglyoxal degradation (secondary metabolite metabolism) in Roseicitreum antarcticum.
